L-histidine biosynthesis in Microbacterium hydrocarbonoxydans

Class: Amino-acid biosynthesis. Proteins placed by automatic annotation (unreviewed entries).

Sub-pathway: L-histidine from 5-phospho-alpha-D-ribose 1-diphosphate
Step 1 of 9: ATP phosphoribosyltransferase (EC 2.4.2.17). Genes: hisG (RS84_02987, A0A0M2HPG0), hisG (SAMN04489807_1989, A0A1H4M1Q4)
  1-(5-phospho-beta-D-ribosyl)-ATP + diphosphate = 5-phospho-alpha-D-ribose 1-diphosphate + ATP [RHEA:18473]
Step 2 of 9: phosphoribosyl-ATP diphosphatase (EC 3.6.1.31). Genes: hisE (RS84_02986, A0A0M2HI03), hisE (SAMN04489807_1988, A0A1H4M1N0)
  1-(5-phospho-beta-D-ribosyl)-ATP + H2O = 1-(5-phospho-beta-D-ribosyl)-5'-AMP + diphosphate + H(+) [RHEA:22828]
Step 3 of 9: phosphoribosyl-AMP cyclohydrolase (EC 3.5.4.19); phosphoribosyl-ATP diphosphatase (EC 3.6.1.31). Genes: hisI (RS84_02989, A0A0M2HN52), hisI (SAMN04489807_1991, A0A1H4M2L0)
  1-(5-phospho-beta-D-ribosyl)-5'-AMP + H2O = 1-(5-phospho-beta-D-ribosyl)-5-[(5-phospho-beta-D-ribosylamino)methylideneamino]imidazole-4-carboxamide [RHEA:20049]
  1-(5-phospho-beta-D-ribosyl)-ATP + H2O = 1-(5-phospho-beta-D-ribosyl)-5'-AMP + diphosphate + H(+) [RHEA:22828]
Step 4 of 9: 1-(5-phosphoribosyl)-5-[(5-phosphoribosylamino)methylideneamino]imidazole-4-carboxamide isomerase (EC 5.3.1.16). Genes: priA_1 (RS84_00426, A0A0M2HRD9), hisA (SAMN04489807_1444, A0A1H4KKY5)
  1-(5-phospho-beta-D-ribosyl)-5-[(5-phospho-beta-D-ribosylamino)methylideneamino]imidazole-4-carboxamide = 5-[(5-phospho-1-deoxy-D-ribulos-1-ylimino)methylamino]-1-(5-phospho-beta-D-ribosyl)imidazole-4-carboxamide [RHEA:15469]
Step 5 of 9: imidazole glycerol-phosphate synthase (EC 4.3.2.10). Genes: hisF (RS84_02988, A0A0M2HPG3), hisF (SAMN04489807_1990, A0A1H4M3D0)
  5-[(5-phospho-1-deoxy-D-ribulos-1-ylimino)methylamino]-1-(5-phospho-beta-D-ribosyl)imidazole-4-carboxamide + L-glutamine = D-erythro-1-(imidazol-4-yl)glycerol 3-phosphate + 5-amino-1-(5-phospho-beta-D-ribosyl)imidazole-4-carboxamide + L-glutamate + H(+) [RHEA:24793]
Step 5 of 9: imidazole glycerol-phosphate synthase (EC 4.3.2.10); glutaminase (EC 3.5.1.2). Genes: hisH (RS84_00425, A0A0M2HRK2), hisH (SAMN04489807_1441, A0A1H4KJA2)
  5-[(5-phospho-1-deoxy-D-ribulos-1-ylimino)methylamino]-1-(5-phospho-beta-D-ribosyl)imidazole-4-carboxamide + L-glutamine = D-erythro-1-(imidazol-4-yl)glycerol 3-phosphate + 5-amino-1-(5-phospho-beta-D-ribosyl)imidazole-4-carboxamide + L-glutamate + H(+) [RHEA:24793]
  L-glutamine + H2O = L-glutamate + NH4(+) [RHEA:15889]
Step 6 of 9: imidazoleglycerol-phosphate dehydratase (EC 4.2.1.19). Genes: hisB (RS84_00424, A0A0M2HWM1), hisB (SAMN04489807_1440, A0A1H4KK35)
  D-erythro-1-(imidazol-4-yl)glycerol 3-phosphate = 3-(imidazol-4-yl)-2-oxopropyl phosphate + H2O [RHEA:11040]
Step 7 of 9: histidinol-phosphate transaminase (EC 2.6.1.9). Genes: hisC (RS84_00423, A0A0M2HY04), hisC (SAMN04489807_1439, A0A1H4KJL2)
  L-histidinol phosphate + 2-oxoglutarate = 3-(imidazol-4-yl)-2-oxopropyl phosphate + L-glutamate [RHEA:23744]
Step 9 of 9: histidinol dehydrogenase (EC 1.1.1.23). Genes: hisD (RS84_02628, A0A0M2HM50), hisD (SAMN04489807_1577, A0A1H4KXY2)
  L-histidinol + 2 NAD(+) + H2O = L-histidine + 2 NADH + 3 H(+) [RHEA:20641]
